# Wnt signaling pathway - Ornithorhynchus anatinus (platypus)
KEGG pathway oaa04310
Organism: Ornithorhynchus anatinus (platypus) (Eukaryotes > Animals > Mammals > Monotremata)
Projected from a reference pathway through KEGG orthologs, so not all of it need apply to this organism.
Class: Environmental Information Processing > Signal transduction

Wnt proteins are secreted morphogens that are required for basic developmental processes, such as cell-fate specification, progenitor-cell proliferation and the control of asymmetric cell division, in many different species and organs. There are at least three different Wnt pathways: the canonical pathway, the planar cell polarity (PCP) pathway and the Wnt/Ca2+ pathway. In the canonical Wnt pathway, the major effect of Wnt ligand binding to its receptor is the stabilization of cytoplasmic beta-catenin through inhibition of the bea-catenin degradation complex. Beta-catenin is then free to enter the nucleus and activate Wnt-regulated genes through its interaction with TCF (T-cell factor) family transcription factors and concomitant recruitment of coactivators. Planar cell polarity (PCP) signaling leads to the activation of the small GTPases RHOA (RAS homologue gene-family member A) and RAC1, which activate the stress kinase JNK (Jun N-terminal kinase) and ROCK (RHO-associated coiled-coil-containing protein kinase 1) and leads to remodelling of the cytoskeleton and changes in cell adhesion and motility. WNT-Ca2+ signalling is mediated through G proteins and phospholipases and leads to transient increases in cytoplasmic free calcium that subsequently activate the kinase PKC (protein kinase C) and CAMKII (calcium calmodulin mediated kinase II) and the phosphatase calcineurin.

Interactions and regulation (reference wiring, genes placed by orthology)
* PORCN activates WNT2 group (WNT2, WNT2B, WNT4, WNT5B, WNT7A, WNT8B, WNT10A, WNT11, WNT16, 100680922 [WNT3], 100091252 [WNT5]).
* WNT2 group activates FZD2 group (FZD2, FZD3, FZD4, FZD5, FZD6, FZD7, FZD10, FZD9, 100092002 [FZD1_7]) and LRP6.
* LRP6 binds FZD2 group.
* FZD2 group acts indirectly on DVL3.
* DVL3 inhibits GSK3B.
* DVL3 binds CSNK2A2/100680805 [CSNK2B].
* GSK3B inhibits CTNNB1 by phosphorylation.
* CTNNB1 activates TCF7/TCF7L2/LEF1.
* TCF7/TCF7L2/LEF1 induces expression of MYC, FOSL1, CCND1/CCND2 and MMP7.
* SFRP1 group (SFRP1, SFRP2, SFRP4, SFRP5) inhibits WNT2 group and FZD2 group.
* 100080055 [IDAX] inhibits DVL3.
* PRKACB/PRKACA/PRKX binds PSEN1.
* PRKACB/PRKACA/PRKX inhibits GSK3B.
* PRKACB/PRKACA/PRKX phosphorylates CTNNB1.
* PSEN1 activates CTNNB1.
* CSNK1A1 binds AXIN1/AXIN2 and CTNNB1.
* AXIN1/AXIN2 binds 100090166 [CSNK1E], DVL3, GSK3B, APC and CTNNB1.
* APC binds CTNNB1 and DVL3.
* MAP3K7 phosphorylates NLK.
* NLK inhibits TCF7/TCF7L2/LEF1 by phosphorylation.
* RUVBL1 binds TCF7/TCF7L2/LEF1 and CTNNB1.
* SMAD4 activates TCF7/TCF7L2/LEF1.
* CREBBP binds TCF7/TCF7L2/LEF1.
* WIF1 inhibits WNT2 group.
* DKK2/DKK4/DKK1 inhibits LRP6.
* BAMBI activates LRP6 and FZD2 group by binding.
* BAMBI activates DVL3.
* NKD1/NKD2 activates DVL3.
* NKD1/NKD2 inhibits DVL3.
* DVL3 acts indirectly on RAC1/RAC2.
* DVL3 binds VANGL2/100680720 [VANGL] and PRICKLE2/PRICKLE1.
* PRICKLE2/PRICKLE1 binds VANGL2/100680720 [VANGL].
* RAC1/RAC2 activates MAPK9/MAPK8/MAPK10.
* SENP2 inhibits DVL3.
* APC binds SKP1/100082264 [SKP1].
* SKP1/100082264 [SKP1] binds TBL1X.
* TBL1X binds APC.
* TBL1X ubiquitinates CTNNB1.
* SIAH1 binds CACYBP and CTNNB1.
* CACYBP binds SKP1/100082264 [SKP1].
* FBXW11/BTRC ubiquitinates CTNNB1.
* FBXW11/BTRC binds SKP1/100082264 [SKP1].
* SKP1/100082264 [SKP1] binds CUL1.
* CUL1 binds RBX1.
* CTNNBIP1 inhibits CTNNB1.
* CTBP1 inhibits TCF7/TCF7L2/LEF1.
* RHOA/100079193 [RHOA] acts indirectly on MAPK9/MAPK8/MAPK10.
* RHOA/100079193 [RHOA] dissociates from DAAM1.
* RHOA/100079193 [RHOA] activates ROCK2.
* DAAM1 binds DVL3.
* WNT11 activates FZD2 group.
* FZD2 group binds GPC4.
* WNT5B/100091252 [WNT5] activates FZD2 group.
* FZD2 group acts indirectly on PLCB1.
* PLCB1 is linked to CAMK2G/CAMK2A, PPP3CC group (PPP3CC, PPP3CA, PPP3CB, CHP1, PPP3R1, 100080461 [PPP3C], 100084594 [PPP3C]) and PRKCA via Calcium cation.
* PPP3CC group dephosphorylates NFAT5 group (NFAT5, NFATC2, NFATC1, NFATC3, 100093569 [NFATC1]).

Genes
* PORCN (100090726): porcupine homolog (Drosophila) [K00181; EC 2.3.1.250]
* WNT2 (100077640): wingless-type MMTV integration site family member 2 [K00182]
* WNT2B (100087253): protein Wnt-2b-like [K00182]
* 100680922: protein Wnt-3a-like [K00312]
* WNT4 (100075238): protein Wnt-4-like [K00408]
* 100091252: protein Wnt-5a-like [K00444]
* WNT5B (100085809): protein Wnt-5b-like [K00444]
* WNT7A (100075994): protein Wnt-7a-like [K00572]
* WNT8B (100079874): wingless-type MMTV integration site family, member 8B [K00714]
* WNT10A (100090678): protein Wnt-10a-like [K01357]
* WNT11 (100091700): protein Wnt-11-like [K01384]
* WNT16 (100077974): protein Wnt-16-like [K01558]
* WIF1 (100079442): wnt inhibitory factor 1-like [K01691]
* DKK2 (100080514): dickkopf-related protein 2-like [K02165]
* DKK4 (100093417): dickkopf-related protein 4-like [K02165]
* DKK1 (100073484): dickkopf-related protein 1-like [K02165]
* SFRP1 (100075380): secreted frizzled-related protein 1-like [K02166]
* SFRP2 (100079650): secreted frizzled-related protein 2-like [K02176]
* SFRP4 (100086668): secreted frizzled-related protein 4-like [K02185]
* SFRP5 (100092133): secreted frizzled-related protein 5-like [K02222]
* 100092002: frizzled-1-like [K02432]
* FZD7 (100081860): frizzled-7-like [K02432]
* FZD2 (100090775): frizzled-2-like [K02235]
* FZD3 (100086058): frizzled family receptor 3 [K02329]
* FZD4 (100080994): frizzled-4-like [K02354]
* FZD5 (100089547): frizzled-5-like [K02375]
* FZD6 (100080710): frizzled-6-like [K02376]
* FZD10 (100091844): frizzled family receptor 10 [K02842]
* FZD9 (100080214): frizzled-9-like [K02842]
* LRP6 (100077194): low density lipoprotein receptor-related protein 6 [K03068]
* BAMBI (100075865): BMP and activin membrane-bound inhibitor homolog [K10162]
* 100090166: casein kinase I isoform epsilon-like [K08960; EC 2.7.11.1]
* DVL3 (100091980): segment polarity protein dishevelled homolog DVL-3-like [K02353]
* CSNK2A2 (100074583): casein kinase II subunit alpha'-like [K03097; EC 2.7.11.1]
* 100680805: casein kinase II subunit beta-like [K03115]
* NKD1 (100090897): uncharacterized LOC100090897 [K03213]
* NKD2 (100074420): protein naked cuticle homolog 2-like [K03213]
* 100080055: CXXC-type zinc finger protein 4-like [K03344]
* SENP2 (100090970): sentrin-specific protease 2-like [K03345; EC 3.4.22.68]
* GSK3B (100092089): glycogen synthase kinase-3 beta-like [K03083; EC 2.7.11.26]
* CTNNB1 (100080628): catenin beta-1-like [K02105]
* AXIN1 (100093450): axin-1-like [K02157]
* AXIN2 (100077932): axin 2 [K04385]
* APC (100082114): adenomatous polyposis coli [K02085]
* CSNK1A1 (100076676): uncharacterized LOC100076676 [K08957; EC 2.7.11.1]
* TCF7 (100082332): transcription factor 7-like [K02620]
* TCF7L2 (100080633): transcription factor 7-like 2-like [K04491]
* LEF1 (100079818): lymphoid enhancer-binding factor 1-like [K04492]
* CTNNBIP1 (100090884): beta-catenin-interacting protein 1-like [K04493]
* CTBP1 (100079718): C-terminal-binding protein 1-like [K04496; EC 1.1.1.428]
* CREBBP (100080510): CREB-binding protein-like [K04498; EC 2.3.1.48]
* RUVBL1 (100073557): ruvB-like 1-like [K04499; EC 5.6.2.4]
* SMAD4 (100077136): mothers against decapentaplegic homolog 4-like [K04501]
* MAP3K7 (100076229): mitogen-activated protein kinase kinase kinase 7 [K04427; EC 2.7.11.25]
* NLK (100075452): serine/threonine-protein kinase NLK-like [K04468; EC 2.7.11.24]
* MYC (100079391): myc proto-oncogene protein-like [K04377]
* FOSL1 (100088176): fos-related antigen 1-like [K04502]
* CCND1 (100075081): G1/S-specific cyclin-D1-like [K04503]
* CCND2 (100088940): G1/S-specific cyclin-D2-like [K10151]
* MMP7 (100079035): matrilysin-like [K01397; EC 3.4.24.23]
* PSEN1 (100091250): presenilin-1-like [K04505; EC 3.4.23.-]
* PRKACB (100078846): cAMP-dependent protein kinase catalytic subunit alpha-like [K04345; EC 2.7.11.11]
* PRKACA (100088079): cAMP-dependent protein kinase catalytic subunit alpha-like [K04345; EC 2.7.11.11]
* PRKX (100083943): serine/threonine-protein kinase PRKX-like [K04345; EC 2.7.11.11]
* SIAH1 (100682095): E3 ubiquitin-protein ligase SIAH1-like [K04506; EC 2.3.2.27]
* CACYBP (100081772): calcyclin-binding protein-like [K04507]
* SKP1 (100082731): S-phase kinase-associated protein 1-like [K03094]
* 100082264: S-phase kinase-associated protein 1-like [K03094]
* TBL1X (100084465): F-box-like/WD repeat-containing protein TBL1X-like [K04508]
* FBXW11 (100076818): F-box/WD repeat-containing protein 11-like [K03362]
* BTRC (100080584): beta-transducin repeat containing E3 ubiquitin protein ligase [K03362]
* CUL1 (100073945): cullin-1-like [K03347]
* RBX1 (100076928): RING-box protein 1-like [K03868; EC 2.3.2.32]
* GPC4 (100084193): glypican 4 [K08110]
* VANGL2 (100088163): vang-like protein 2-A-like [K04510]
* 100680720: uncharacterized LOC100680720 [K04510]
* PRICKLE2 (100076955): prickle-like protein 2-like [K04511]
* PRICKLE1 (100073479): prickle-like protein 1-like [K04511]
* DAAM1 (100086296): dishevelled associated activator of morphogenesis 1 [K04512]
* RHOA (100073519): transforming protein RhoA-like [K04513]
* 100079193: transforming protein RhoA-like [K04513]
* ROCK2 (100073941): rho-associated protein kinase 2-like [K17388; EC 2.7.11.39]
* RAC1 (100076220): ras-related C3 botulinum toxin substrate 1-like [K04392]
* RAC2 (100092844): ras-related C3 botulinum toxin substrate 2-like [K07860]
* MAPK9 (100073424): mitogen-activated protein kinase 9 [K04440; EC 2.7.11.24]
* MAPK8 (100076033): mitogen-activated protein kinase 8 [K04440; EC 2.7.11.24]
* MAPK10 (100082590): uncharacterized LOC100082590 [K04440; EC 2.7.11.24]
* PLCB1 (100078508): 1-phosphatidylinositol-4 [K05858; EC 3.1.4.11]
* CAMK2G (100089453): calcium/calmodulin-dependent protein kinase type II subunit gamma-like [K04515; EC 2.7.11.17]
* CAMK2A (100079279): calcium/calmodulin-dependent protein kinase type II subunit alpha-like [K04515; EC 2.7.11.17]
* PPP3CC (100087467): protein phosphatase 3, catalytic subunit, gamma isozyme [K04348; EC 3.1.3.16]
* 100080461: calcineurin subunit A-like [K04348; EC 3.1.3.16]
* 100084594: calcineurin subunit A-like [K04348; EC 3.1.3.16]
* PPP3CA (100083890): protein phosphatase 3, catalytic subunit, alpha isozyme [K04348; EC 3.1.3.16]
* PPP3CB (100073776): protein phosphatase 3, catalytic subunit, beta isozyme [K04348; EC 3.1.3.16]
* CHP1 (100091649): calcium-binding protein p22-like [K06268]
* PPP3R1 (100083665): calcineurin subunit B type 1-like [K06268]
* PRKCA (100079107): protein kinase C alpha type-like [K02677; EC 2.7.11.13]
* NFAT5 (100079055): nuclear factor of activated T-cells 5, tonicity-responsive [K04446]
* NFATC2 (100077893): nuclear factor of activated T-cells, cytoplasmic, calcineurin-dependent 2 [K04446, K17332]
* NFATC1 (100078396): nuclear factor of activated T-cells [K04446]
* NFATC3 (100073470): nuclear factor of activated T-cells, cytoplasmic, calcineurin-dependent 3 [K04446, K17333]
* 100093569: nuclear factor of activated T-cells [K04446]
